Organism: Aquilegia oxysepala
Source: MapMan bin assignment (PLAZA 5.0)

Component cpSRP43 (1):
Aqoxy6G01856

Component cpSRP54 (1):
Aqoxy4G02758

MapMan bin: Protein translocation > chloroplast > thylakoid membrane SRP insertion system > SRP43-SRP54 transit complex
Identifier: 23.1.7.3
Parent bin: Protein translocation > chloroplast > thylakoid membrane SRP insertion system
Child terms with annotated genes: Protein translocation > chloroplast > thylakoid membrane SRP insertion system > SRP43-SRP54 transit complex > component cpSRP43 (1); Protein translocation > chloroplast > thylakoid membrane SRP insertion system > SRP43-SRP54 transit complex > component cpSRP54 (1)
